DTDP-L-rhamnose biosynthesis in Flavobacterium commune

Class: Carbohydrate biosynthesis. Proteins placed by automatic annotation (unreviewed entries).

Member: dTDP-4-dehydrorhamnose 3,5-epimerase (EC 5.1.3.13). Genes: BIW12_03255 (A0A1D9P7E5)
  dTDP-4-dehydro-6-deoxy-alpha-D-glucose = dTDP-4-dehydro-beta-L-rhamnose [RHEA:16969]
Member: dTDP-4-dehydrorhamnose reductase (EC 1.1.1.133). Genes: BIW12_03250 (A0A1D9P7E9)
  dTDP-beta-L-rhamnose + NADP(+) = dTDP-4-dehydro-beta-L-rhamnose + NADPH + H(+) [RHEA:21796]
